MapMan bin: Protein biosynthesis > organelle machinery > translation initiation > initiation factor (IF-2)
Species: Saccharum spontaneum
Database: MapMan bin assignment (PLAZA 5.0)
Identifier: 17.7.3.3
Parent bin: Protein biosynthesis > organelle machinery > translation initiation

Genes assigned to this bin (7):
- Sspon.05G0010650-1A
- Sspon.05G0010650-2B
- Sspon.05G0010650-3C
- Sspon.05G0010650-4D
- Sspon.07G0005880-1A
- Sspon.07G0005880-2C
- Sspon.07G0030700-2D
